Organism: Glycine max
Source: MapMan bin assignment (PLAZA 5.0)

Component (4):
LOC100777405, LOC100779344, LOC100809347, LOC732654

Component ATG2 (2):
- LOC100805552 (autophagy-related protein 2)
- LOC100802641 (autophagy-related protein 2)

Component ATG18 (16):
LOC100776558 LOC100778343 LOC100781692 LOC100784596 LOC100785780 LOC100787427 LOC100791837 LOC100792344 LOC100794908 LOC100800215 LOC100807695 LOC100817169 LOC100817377 LOC100818381 LOC100820465 LOC112998147

MapMan bin: Protein homeostasis > autophagy > phagophore expansion > membrane shuttling > ATG9-2-18 membrane-recruiting complex
Identifier: 19.3.3.5.1
Parent bin: Protein homeostasis > autophagy > phagophore expansion > membrane shuttling
Child terms with annotated genes: Protein homeostasis > autophagy > phagophore expansion > membrane shuttling > ATG9-2-18 membrane-recruiting complex > component ATG9 (4); Protein homeostasis > autophagy > phagophore expansion > membrane shuttling > ATG9-2-18 membrane-recruiting complex > component ATG2 (2); Protein homeostasis > autophagy > phagophore expansion > membrane shuttling > ATG9-2-18 membrane-recruiting complex > component ATG18 (16)
